L-serine biosynthesis in Streptomyces griseoruber

Class: Amino-acid biosynthesis. Proteins placed by automatic annotation (unreviewed entries).

Sub-pathway: L-serine from 3-phospho-D-glycerate
Step 1 of 3: phosphoglycerate dehydrogenase (EC 1.1.1.95); 2-oxoglutarate reductase (EC 1.1.1.399). Genes: AQJ64_27835 (A0A101SST8)
  (2R)-3-phosphoglycerate + NAD(+) = 3-phosphooxypyruvate + NADH + H(+) [RHEA:12641]
  (R)-2-hydroxyglutarate + NAD(+) = 2-oxoglutarate + NADH + H(+) [RHEA:49612]
Step 2 of 3: phosphoserine transaminase (EC 2.6.1.52). Genes: serC (AQJ64_26870, A0A101STZ5)
  O-phospho-L-serine + 2-oxoglutarate = 3-phosphooxypyruvate + L-glutamate [RHEA:14329]
  4-(phosphooxy)-L-threonine + 2-oxoglutarate = (R)-3-hydroxy-2-oxo-4-phosphooxybutanoate + L-glutamate [RHEA:16573]
Step 3 of 3: phosphoserine phosphatase (EC 3.1.3.3). Genes: AQJ64_04430 (A0A101T815)
  O-phospho-L-serine + H2O = L-serine + phosphate [RHEA:21208]
  O-phospho-D-serine + H2O = D-serine + phosphate [RHEA:24873]
